One subsystem of AGORA2 Turicibacter sp HGF1, a genome-scale metabolic model of Turicibacter sp HGF1, version 2.01: 76 reactions and 7 genes.

1. 3-oxoacyl-[acyl-carrier-protein] synthase (n-C10:0), EC 2.3.1.41
   proton + Malonyl-[acyl-carrier protein] + Octanoyl-ACP (n-C8:0ACP) => 3-Oxodecanoyl-[acyl-carrier protein] + acyl carrier protein + Carbon dioxide  (cytosol)
   Genes: HMPREF9402_RS11415 and HMPREF9402_RS11435
   MetaNetX MNXR81380

2. 3-oxoacyl-[acyl-carrier-protein] reductase (n-C10:0), EC 1.1.1.100
   3-Oxodecanoyl-[acyl-carrier protein] + proton + Nicotinamide adenine dinucleotide phosphate - reduced <=> (R)-3-Hydroxydecanoyl-[acyl-carrier protein] + Nicotinamide adenine dinucleotide phosphate  (cytosol)
   Genes: HMPREF9402_RS08330 or HMPREF9402_RS05955 or HMPREF9402_RS02195 or HMPREF9402_RS11420 or HMPREF9402_RS00100
   MetaNetX MNXR68183

3. 10-methyl-undecanoyl-ACPmalonyl-[acyl-carrier-protein] C-acyltransferase (decarboxylating), EC 2.3.1.41
   10-methyl-undecanoyl-ACP + proton + Malonyl-[acyl-carrier protein] => 12-methyl-3-oxo-tridecanoyl-ACP + acyl carrier protein + Carbon dioxide  (cytosol)
   Genes: HMPREF9402_RS11435 and HMPREF9402_RS11415
   MetaNetX MNXR47572

4. 12-methyl-3-oxo-tridecanoyl-ACPNADP+ oxidoreductase, EC 1.1.1.100
   12-methyl-3-oxo-tridecanoyl-ACP + proton + Nicotinamide adenine dinucleotide phosphate - reduced <=> 12-methyl-3-hydroxy-tridecanoyl-ACP + Nicotinamide adenine dinucleotide phosphate  (cytosol)
   Genes: HMPREF9402_RS02195 or HMPREF9402_RS11420 or HMPREF9402_RS00100 or HMPREF9402_RS05955 or HMPREF9402_RS08330
   MetaNetX MNXR27700

5. 3-oxoacyl-[acyl-carrier-protein] synthase (n-C12:0), EC 2.3.1.41
   Decanoyl-ACP (n-C10:0ACP) + proton + Malonyl-[acyl-carrier protein] => 3-Oxododecanoyl-[acyl-carrier protein] + acyl carrier protein + Carbon dioxide  (cytosol)
   Genes: HMPREF9402_RS11435 and HMPREF9402_RS11415
   MetaNetX MNXR81381

6. 3-oxoacyl-[acyl-carrier-protein] reductase (n-C12:0), EC 1.1.1.100
   3-Oxododecanoyl-[acyl-carrier protein] + proton + Nicotinamide adenine dinucleotide phosphate - reduced <=> (R)-3-Hydroxydodecanoyl-[acyl-carrier protein] + Nicotinamide adenine dinucleotide phosphate  (cytosol)
   Genes: HMPREF9402_RS00100 or HMPREF9402_RS11420 or HMPREF9402_RS02195 or HMPREF9402_RS05955 or HMPREF9402_RS08330
   MetaNetX MNXR68184

7. 12-methyl-tridecanoyl-ACPmalonyl-[acyl-carrier-protein] C-acyltransferase (decarboxylating), EC 2.3.1.41
   12-methyl-tridecanoyl-ACP + proton + Malonyl-[acyl-carrier protein] => 14-methyl-3-oxo-pentadecanoyl-ACP + acyl carrier protein + Carbon dioxide  (cytosol)
   Genes: HMPREF9402_RS11435 and HMPREF9402_RS11415
   MetaNetX MNXR47573

8. 14-methyl-3-oxo-pentadecanoyl-ACPNADP+ oxidoreductase, EC 1.1.1.100
   14-methyl-3-oxo-pentadecanoyl-ACP + proton + Nicotinamide adenine dinucleotide phosphate - reduced <=> 14-methyl-3-hydroxy-pentadecanoyl-ACP + Nicotinamide adenine dinucleotide phosphate  (cytosol)
   Genes: HMPREF9402_RS11420 or HMPREF9402_RS02195 or HMPREF9402_RS00100 or HMPREF9402_RS05955 or HMPREF9402_RS08330
   MetaNetX MNXR27704

9. 3-oxoacyl-[acyl-carrier-protein] synthase (n-C14:0), EC 2.3.1.41
   Dodecanoyl-ACP (n-C12:0ACP) + proton + Malonyl-[acyl-carrier protein] => 3-Oxotetradecanoyl-[acyl-carrier protein] + acyl carrier protein + Carbon dioxide  (cytosol)
   Genes: HMPREF9402_RS11435 and HMPREF9402_RS11415
   MetaNetX MNXR81382

10. 3-oxoacyl-[acyl-carrier-protein] reductase (n-C14:0), EC 1.1.1.100
   3-Oxotetradecanoyl-[acyl-carrier protein] + proton + Nicotinamide adenine dinucleotide phosphate - reduced <=> (R)-3-Hydroxytetradecanoyl-[acyl-carrier protein] + Nicotinamide adenine dinucleotide phosphate  (cytosol)
   Genes: HMPREF9402_RS08330 or HMPREF9402_RS05955 or HMPREF9402_RS00100 or HMPREF9402_RS11420 or HMPREF9402_RS02195
   MetaNetX MNXR68185

11. 3-oxoacyl-[acyl-carrier-protein] synthase (n-C16:0), EC 2.3.1.41
   proton + Malonyl-[acyl-carrier protein] + Myristoyl-ACP (n-C14:0ACP) => 3-Oxohexadecanoyl-[acyl-carrier protein] + acyl carrier protein + Carbon dioxide  (cytosol)
   Genes: HMPREF9402_RS11435 and HMPREF9402_RS11415
   MetaNetX MNXR81383

12. 3-oxoacyl-[acyl-carrier-protein] reductase (n-C16:0), EC 1.1.1.100
   3-Oxohexadecanoyl-[acyl-carrier protein] + proton + Nicotinamide adenine dinucleotide phosphate - reduced <=> R-3-hydroxypalmitoyl-[acyl-carrier protein] + Nicotinamide adenine dinucleotide phosphate  (cytosol)
   Genes: HMPREF9402_RS02195 or HMPREF9402_RS11420 or HMPREF9402_RS00100 or HMPREF9402_RS05955 or HMPREF9402_RS08330
   MetaNetX MNXR68186

13. 3-oxoacyl-[acyl-carrier-protein] synthase (n-C18:0), EC 2.3.1.41
   proton + Malonyl-[acyl-carrier protein] + Palmitoyl-ACP (n-C16:0ACP) => 3-Oxooctadecanoyl-[acyl-carrier protein] + acyl carrier protein + Carbon dioxide  (cytosol)
   Genes: HMPREF9402_RS11415 and HMPREF9402_RS11435
   MetaNetX MNXR79893

14. 3-oxoacyl-[acyl-carrier-protein] reductase (n-C18:0), EC 1.1.1.100
   3-Oxooctadecanoyl-[acyl-carrier protein] + proton + Nicotinamide adenine dinucleotide phosphate - reduced <=> (R)-3-Hydroxyoctadecanoyl-[acyl-carrier protein] + Nicotinamide adenine dinucleotide phosphate  (cytosol)
   Genes: HMPREF9402_RS11420 or HMPREF9402_RS02195 or HMPREF9402_RS00100 or HMPREF9402_RS08330 or HMPREF9402_RS05955
   MetaNetX MNXR27735

15. 2-methylpropionyl-ACPmalonyl-[acyl-carrier-protein] C-acyltransferase (decarboxylating), EC 2.3.1.41
   2-methylpropionyl-ACP,isobutyryl-ACP + proton + Malonyl-[acyl-carrier protein] => 4-methyl-3-oxo-pentanoyl-ACP + acyl carrier protein + Carbon dioxide  (cytosol)
   Genes: HMPREF9402_RS11415 and HMPREF9402_RS11435
   MetaNetX MNXR47568

16. 4-methyl-3-oxo-pentanoyl-ACPNADP+ oxidoreductase, EC 1.1.1.100
   4-methyl-3-oxo-pentanoyl-ACP + proton + Nicotinamide adenine dinucleotide phosphate - reduced <=> 4-methyl-3-hydroxy-pentanoyl-ACP + Nicotinamide adenine dinucleotide phosphate  (cytosol)
   Genes: HMPREF9402_RS08330 or HMPREF9402_RS05955 or HMPREF9402_RS00100 or HMPREF9402_RS02195 or HMPREF9402_RS11420
   MetaNetX MNXR27684

17. 3-methylbutanoyl-ACPmalonyl-[acyl-carrier-protein] C-acyltransferase (decarboxylating), EC 2.3.1.41
   3-methylbutanoyl-ACP,isovaleryl-ACP + proton + Malonyl-[acyl-carrier protein] => 5-methyl-3-oxo-hexanoyl-ACP + acyl carrier protein + Carbon dioxide  (cytosol)
   Genes: HMPREF9402_RS11435 and HMPREF9402_RS11415
   MetaNetX MNXR47561

18. 5-methyl-3-oxo-hexanoyl-ACPNADP+ oxidoreductase, EC 1.1.1.100
   5-methyl-3-oxo-hexanoyl-ACP + proton + Nicotinamide adenine dinucleotide phosphate - reduced <=> 5-methyl-3-hydroxy-hexanoyl-ACP + Nicotinamide adenine dinucleotide phosphate  (cytosol)
   Genes: HMPREF9402_RS05955 or HMPREF9402_RS08330 or HMPREF9402_RS02195 or HMPREF9402_RS11420 or HMPREF9402_RS00100
   MetaNetX MNXR27659

19. 5-methyl-3-hydroxy-hexanoyl-ACP hydro-lyase, EC 4.2.1.59
   5-methyl-3-hydroxy-hexanoyl-ACP => 5-methyl-trans-hex-2-enoyl-ACP + Water  (cytosol)
   MetaNetX MNXR27660

20. 5mthex2eACP[c][e]:nad[c]P+ oxidoreductase (A-specific), EC 1.3.1.10
   5-methyl-trans-hex-2-enoyl-ACP + proton + Nicotinamide adenine dinucleotide phosphate - reduced => 5-methyl-hexanoyl-ACP + Nicotinamide adenine dinucleotide phosphate  (cytosol)
   MetaNetX MNXR27661

21. 5-methyl-hexanoyl-ACPmalonyl-[acyl-carrier-protein] C-acyltransferase (decarboxylating), EC 2.3.1.41
   5-methyl-hexanoyl-ACP + proton + Malonyl-[acyl-carrier protein] => 7-methyl-3-oxo-octanoyl-ACP + acyl carrier protein + Carbon dioxide  (cytosol)
   Genes: HMPREF9402_RS11435 and HMPREF9402_RS11415
   MetaNetX MNXR47562

22. 7-methyl-3-oxo-octanoyl-ACPNADP+ oxidoreductase, EC 1.1.1.100
   7-methyl-3-oxo-octanoyl-ACP + proton + Nicotinamide adenine dinucleotide phosphate - reduced <=> 7-methyl-3-hydroxy-octanoyl-ACP + Nicotinamide adenine dinucleotide phosphate  (cytosol)
   Genes: HMPREF9402_RS05955 or HMPREF9402_RS08330 or HMPREF9402_RS00100 or HMPREF9402_RS11420 or HMPREF9402_RS02195
   MetaNetX MNXR27663

23. 7-methyl-3-hydroxy-octanoyl-ACP hydro-lyase, EC 4.2.1.59
   7-methyl-3-hydroxy-octanoyl-ACP => 7-methyl-trans-oct-2-enoyl-ACP + Water  (cytosol)
   MetaNetX MNXR27664

24. 7-methyl-trans-oct-2-enoyl-ACPNAD+ oxidoreductase (A-specific), EC 1.3.1.9
   7-methyl-trans-oct-2-enoyl-ACP + proton + Nicotinamide adenine dinucleotide - reduced => 7-methyl-octanoyl-ACP + Nicotinamide adenine dinucleotide  (cytosol)
   MetaNetX MNXR27714

25. 7-methyl-octanoyl-ACPmalonyl-[acyl-carrier-protein] C-acyltransferase (decarboxylating), EC 2.3.1.41
   7-methyl-octanoyl-ACP + proton + Malonyl-[acyl-carrier protein] => 9-methyl-3-oxo-decanoyl-ACP + acyl carrier protein + Carbon dioxide  (cytosol)
   Genes: HMPREF9402_RS11415 and HMPREF9402_RS11435
   MetaNetX MNXR47563

26. 9-methyl-3-oxo-decanoyl-ACPNADP+ oxidoreductase, EC 1.1.1.100
   9-methyl-3-oxo-decanoyl-ACP + proton + Nicotinamide adenine dinucleotide phosphate - reduced <=> 9-methyl-3-hydroxy-decanoyl-ACP + Nicotinamide adenine dinucleotide phosphate  (cytosol)
   Genes: HMPREF9402_RS00100 or HMPREF9402_RS02195 or HMPREF9402_RS11420 or HMPREF9402_RS05955 or HMPREF9402_RS08330
   MetaNetX MNXR27667

27. 9-methyl-3-hydroxy-decanoyl-ACP hydro-lyase, EC 4.2.1.59
   9-methyl-3-hydroxy-decanoyl-ACP => 9-methyl-trans-dec-2-enoyl-ACP + Water  (cytosol)
   MetaNetX MNXR27668

28. 9-methyl-trans-dec-2-enoyl-ACPNAD+ oxidoreductase (A-specific), EC 1.3.1.9
   9-methyl-trans-dec-2-enoyl-ACP + proton + Nicotinamide adenine dinucleotide - reduced => 9-methyl-decanoyl-ACP + Nicotinamide adenine dinucleotide  (cytosol)
   MetaNetX MNXR27715

29. 9-methyl-decanoyl-ACPmalonyl-[acyl-carrier-protein] C-acyltransferase (decarboxylating), EC 2.3.1.41
   9-methyl-decanoyl-ACP + proton + Malonyl-[acyl-carrier protein] => 11-methyl-3-oxo-dodecanoyl-ACP + acyl carrier protein + Carbon dioxide  (cytosol)
   Genes: HMPREF9402_RS11435 and HMPREF9402_RS11415
   MetaNetX MNXR47564

30. 11-methyl-3-oxo-dodecanoyl-ACPNADP+ oxidoreductase, EC 1.1.1.100
   11-methyl-3-oxo-dodecanoyl-ACP + proton + Nicotinamide adenine dinucleotide phosphate - reduced <=> 11-methyl-3-hydroxy-dodecanoyl-ACP + Nicotinamide adenine dinucleotide phosphate  (cytosol)
   Genes: HMPREF9402_RS00100 or HMPREF9402_RS02195 or HMPREF9402_RS11420 or HMPREF9402_RS05955 or HMPREF9402_RS08330
   MetaNetX MNXR27671

31. 11-methyl-3-hydroxy-dodecanoyl-ACP hydro-lyase, EC 4.2.1.59
   11-methyl-3-hydroxy-dodecanoyl-ACP => 11-methyl-trans-dodec-2-enoyl-ACP + Water  (cytosol)
   MetaNetX MNXR27672

32. 11-methyl-trans-dodec-2-enoyl-ACPNAD+ oxidoreductase (A-specific), EC 1.3.1.9
   11-methyl-trans-dodec-2-enoyl-ACP + proton + Nicotinamide adenine dinucleotide - reduced => 11-methyl-dodecanoyl-ACP + Nicotinamide adenine dinucleotide  (cytosol)
   MetaNetX MNXR27716

33. 11-methyl-dodecanoyl-ACPmalonyl-[acyl-carrier-protein] C-acyltransferase (decarboxylating), EC 2.3.1.41
   11-methyl-dodecanoyl-ACP + proton + Malonyl-[acyl-carrier protein] => 13-methyl-3-oxo-tetra-decanoyl-ACP + acyl carrier protein + Carbon dioxide  (cytosol)
   Genes: HMPREF9402_RS11415 and HMPREF9402_RS11435
   MetaNetX MNXR47565

34. 13-methyl-3-oxo-tetra-decanoyl-ACPNADP+ oxidoreductase, EC 1.1.1.100
   13-methyl-3-oxo-tetra-decanoyl-ACP + proton + Nicotinamide adenine dinucleotide phosphate - reduced <=> 13-methyl-3-hydroxy-tetra-decanoyl-ACP + Nicotinamide adenine dinucleotide phosphate  (cytosol)
   Genes: HMPREF9402_RS05955 or HMPREF9402_RS08330 or HMPREF9402_RS00100 or HMPREF9402_RS02195 or HMPREF9402_RS11420
   MetaNetX MNXR27675

35. 13-methyl-3-hydroxy-tetra-decanoyl-ACP hydro-lyase, EC 4.2.1.59
   13-methyl-3-hydroxy-tetra-decanoyl-ACP => 13-methyl-trans-tetra-dec-2-enoyl-ACP + Water  (cytosol)
   MetaNetX MNXR27676

36. 13mtmrs2eACP[c][e]:nad[c]P+ oxidoreductase (A-specific), EC 1.3.1.10
   13-methyl-trans-tetra-dec-2-enoyl-ACP + proton + Nicotinamide adenine dinucleotide phosphate - reduced => 13-methyl-tetra-decanoyl-ACP + Nicotinamide adenine dinucleotide phosphate  (cytosol)
   MetaNetX MNXR27677

37. 13-methyl-tetra-decanoyl-ACPmalonyl-[acyl-carrier-protein] C-acyltransferase (decarboxylating), EC 2.3.1.41
   13-methyl-tetra-decanoyl-ACP + proton + Malonyl-[acyl-carrier protein] => 15-methyl-3-oxo-hexa-decanoyl-ACP + acyl carrier protein + Carbon dioxide  (cytosol)
   Genes: HMPREF9402_RS11415 and HMPREF9402_RS11435
   MetaNetX MNXR47566

38. 15-methyl-3-oxo-hexa-decanoyl-ACPNADP+ oxidoreductase, EC 1.1.1.100
   15-methyl-3-oxo-hexa-decanoyl-ACP + proton + Nicotinamide adenine dinucleotide phosphate - reduced <=> 15-methyl-3-hydroxy-hexa-decanoyl-ACP + Nicotinamide adenine dinucleotide phosphate  (cytosol)
   Genes: HMPREF9402_RS08330 or HMPREF9402_RS05955 or HMPREF9402_RS02195 or HMPREF9402_RS11420 or HMPREF9402_RS00100
   MetaNetX MNXR27679

39. 15-methyl-3-hydroxy-hexa-decanoyl-ACP hydro-lyase, EC 4.2.1.59
   15-methyl-3-hydroxy-hexa-decanoyl-ACP => 15-methyl-trans-hexa-dec-2-enoyl-ACP + Water  (cytosol)
   MetaNetX MNXR27680

40. 15-methyl-trans-hexa-dec-2-enoyl-ACPNAD+ oxidoreductase (A-specific), EC 1.3.1.9
   15-methyl-trans-hexa-dec-2-enoyl-ACP + proton + Nicotinamide adenine dinucleotide - reduced => 15-methyl-hexa-decanoyl-ACP + Nicotinamide adenine dinucleotide  (cytosol)
   MetaNetX MNXR27718

41. 4-methyl-3-oxo-hexanoyl-ACPmalonyl-[acyl-carrier-protein] C-acyltransferase (decarboxylating), EC 2.3.1.41
   2-methylbutanoyl-ACP,2-methylbutyryl-ACP + proton + Malonyl-[acyl-carrier protein] => 4-methyl-3-oxo-hexanoyl-ACP + acyl carrier protein + Carbon dioxide  (cytosol)
   Genes: HMPREF9402_RS11415 and HMPREF9402_RS11435
   MetaNetX MNXR47554

42. 4-methyl-3-oxo-hexanoyl-ACPNADP+ oxidoreductase, EC 1.1.1.100
   4-methyl-3-oxo-hexanoyl-ACP + proton + Nicotinamide adenine dinucleotide phosphate - reduced <=> 4-methyl-3-hydroxy-hexanoyl-ACP + Nicotinamide adenine dinucleotide phosphate  (cytosol)
   Genes: HMPREF9402_RS00100 or HMPREF9402_RS02195 or HMPREF9402_RS11420 or HMPREF9402_RS08330 or HMPREF9402_RS05955
   MetaNetX MNXR27634

43. 4-methyl-3-hydroxy-hexanoyl-ACP hydro-lyase, EC 4.2.1.59
   4-methyl-3-hydroxy-hexanoyl-ACP => 4-methyl-trans-hex-2-enoyl-ACP + Water  (cytosol)
   MetaNetX MNXR27635

44. 4mthex2eACP[c][e]:nad[c]P+ oxidoreductase (A-specific), EC 1.3.1.10
   4-methyl-trans-hex-2-enoyl-ACP + proton + Nicotinamide adenine dinucleotide phosphate - reduced => 4-methyl-hexanoyl-ACP + Nicotinamide adenine dinucleotide phosphate  (cytosol)
   MetaNetX MNXR27636

45. 4-methyl-hexanoyl-ACPmalonyl-[acyl-carrier-protein] C-acyltransferase (decarboxylating), EC 2.3.1.41
   4-methyl-hexanoyl-ACP + proton + Malonyl-[acyl-carrier protein] => 6-methyl-3-oxo-octanoyl-ACP + acyl carrier protein + Carbon dioxide  (cytosol)
   Genes: HMPREF9402_RS11435 and HMPREF9402_RS11415
   MetaNetX MNXR47555

46. 6-methyl-3-oxo-octanoyl-ACPNADP+ oxidoreductase, EC 1.1.1.100
   6-methyl-3-oxo-octanoyl-ACP + proton + Nicotinamide adenine dinucleotide phosphate - reduced <=> 6-methyl-3-hydroxy-octanoyl-ACP + Nicotinamide adenine dinucleotide phosphate  (cytosol)
   Genes: HMPREF9402_RS00100 or HMPREF9402_RS02195 or HMPREF9402_RS11420 or HMPREF9402_RS08330 or HMPREF9402_RS05955
   MetaNetX MNXR27638

47. 6-methyl-3-hydroxy-octanoyl-ACP hydro-lyase, EC 4.2.1.59
   6-methyl-3-hydroxy-octanoyl-ACP => 6-methyl-trans-oct-2-enoyl-ACP + Water  (cytosol)
   MetaNetX MNXR27639

48. 6-methyl-trans-oct-2-enoyl-ACPNAD+ oxidoreductase (A-specific), EC 1.3.1.9
   6-methyl-trans-oct-2-enoyl-ACP + proton + Nicotinamide adenine dinucleotide - reduced => 6-methyl-octanoyl-ACP + Nicotinamide adenine dinucleotide  (cytosol)
   MetaNetX MNXR27708

49. 6-methyl-octanoyl-ACPmalonyl-[acyl-carrier-protein] C-acyltransferase (decarboxylating), EC 2.3.1.41
   6-methyl-octanoyl-ACP + proton + Malonyl-[acyl-carrier protein] => 8-methyl-3-oxo-decanoyl-ACP + acyl carrier protein + Carbon dioxide  (cytosol)
   Genes: HMPREF9402_RS11435 and HMPREF9402_RS11415
   MetaNetX MNXR47556

50. 8-methyl-3-oxo-decanoyl-ACPNADP+ oxidoreductase, EC 1.1.1.100
   8-methyl-3-oxo-decanoyl-ACP + proton + Nicotinamide adenine dinucleotide phosphate - reduced <=> 8-methyl-3-hydroxy-decanoyl-ACP + Nicotinamide adenine dinucleotide phosphate  (cytosol)
   Genes: HMPREF9402_RS00100 or HMPREF9402_RS11420 or HMPREF9402_RS02195 or HMPREF9402_RS08330 or HMPREF9402_RS05955
   MetaNetX MNXR27642

51. 8-methyl-3-hydroxy-decanoyl-ACP hydro-lyase, EC 4.2.1.59
   8-methyl-3-hydroxy-decanoyl-ACP => 8-methyl-trans-dec-2-enoyl-ACP + Water  (cytosol)
   MetaNetX MNXR27643

52. 8-methyl-trans-dec-2-enoyl-ACPNAD+ oxidoreductase (A-specific), EC 1.3.1.9
   8-methyl-trans-dec-2-enoyl-ACP + proton + Nicotinamide adenine dinucleotide - reduced => 8-methyl-decanoyl-ACP + Nicotinamide adenine dinucleotide  (cytosol)
   MetaNetX MNXR27709

53. 8-methyl-decanoyl-ACPmalonyl-[acyl-carrier-protein] C-acyltransferase (decarboxylating), EC 2.3.1.41
   8-methyl-decanoyl-ACP + proton + Malonyl-[acyl-carrier protein] => 10-methyl-3-oxo-dodecanoyl-ACP + acyl carrier protein + Carbon dioxide  (cytosol)
   Genes: HMPREF9402_RS11415 and HMPREF9402_RS11435
   MetaNetX MNXR47557

54. 10-methyl-3-oxo-dodecanoyl-ACPNADP+ oxidoreductase, EC 1.1.1.100
   10-methyl-3-oxo-dodecanoyl-ACP + proton + Nicotinamide adenine dinucleotide phosphate - reduced <=> 10-methyl-3-hydroxy-dodecanoyl-ACP + Nicotinamide adenine dinucleotide phosphate  (cytosol)
   Genes: HMPREF9402_RS11420 or HMPREF9402_RS02195 or HMPREF9402_RS00100 or HMPREF9402_RS05955 or HMPREF9402_RS08330
   MetaNetX MNXR27646

55. 10-methyl-3-hydroxy-dodecanoyl-ACP hydro-lyase, EC 4.2.1.59
   10-methyl-3-hydroxy-dodecanoyl-ACP => 10-methyl-trans-dodec-2-enoyl-ACP + Water  (cytosol)
   MetaNetX MNXR27647

56. 10-methyl-trans-dodec-2-enoyl-ACPNAD+ oxidoreductase (A-specific), EC 1.3.1.9
   10-methyl-trans-dodec-2-enoyl-ACP + proton + Nicotinamide adenine dinucleotide - reduced => 10-methyl-dodecanoyl-ACP + Nicotinamide adenine dinucleotide  (cytosol)
   MetaNetX MNXR27710

57. 10-methyl-dodecanoyl-ACPmalonyl-[acyl-carrier-protein] C-acyltransferase (decarboxylating), EC 2.3.1.41
   10-methyl-dodecanoyl-ACP + proton + Malonyl-[acyl-carrier protein] => 12-methyl-3-oxo-tetra-decanoyl-ACP + acyl carrier protein + Carbon dioxide  (cytosol)
   Genes: HMPREF9402_RS11415 and HMPREF9402_RS11435
   MetaNetX MNXR47558

58. 12-methyl-3-oxo-tetra-decanoyl-ACPNADP+ oxidoreductase, EC 1.1.1.100
   12-methyl-3-oxo-tetra-decanoyl-ACP + proton + Nicotinamide adenine dinucleotide phosphate - reduced <=> 12-methyl-3-hydroxy-tetra-decanoyl-ACP + Nicotinamide adenine dinucleotide phosphate  (cytosol)
   Genes: HMPREF9402_RS05955 or HMPREF9402_RS08330 or HMPREF9402_RS02195 or HMPREF9402_RS11420 or HMPREF9402_RS00100
   MetaNetX MNXR27650

59. 12-methyl-3-hydroxy-tetra-decanoyl-ACP hydro-lyase, EC 4.2.1.59
   12-methyl-3-hydroxy-tetra-decanoyl-ACP => 12-methyl-trans-tetra-dec-2-enoyl-ACP + Water  (cytosol)
   MetaNetX MNXR27651

60. 12-methyl-trans-tetra-dec-2-enoyl-ACPNAD+ oxidoreductase (A-specific), EC 1.3.1.9
   12-methyl-trans-tetra-dec-2-enoyl-ACP + proton + Nicotinamide adenine dinucleotide - reduced => 12-methyl-tetra-decanoyl-ACP + Nicotinamide adenine dinucleotide  (cytosol)
   MetaNetX MNXR27711

61. 12-methyl-tetra-decanoyl-ACPmalonyl-[acyl-carrier-protein] C-acyltransferase (decarboxylating), EC 2.3.1.41
   12-methyl-tetra-decanoyl-ACP + proton + Malonyl-[acyl-carrier protein] => 14-methyl-3-oxo-hexa-decanoyl-ACP + acyl carrier protein + Carbon dioxide  (cytosol)
   Genes: HMPREF9402_RS11435 and HMPREF9402_RS11415
   MetaNetX MNXR47559

62. 14-methyl-3-oxo-hexa-decanoyl-ACPNADP+ oxidoreductase, EC 1.1.1.100
   14-methyl-3-oxo-hexa-decanoyl-ACP + proton + Nicotinamide adenine dinucleotide phosphate - reduced <=> 14-methyl-3-hydroxy-hexa-decanoyl-ACP + Nicotinamide adenine dinucleotide phosphate  (cytosol)
   Genes: HMPREF9402_RS00100 or HMPREF9402_RS02195 or HMPREF9402_RS11420 or HMPREF9402_RS08330 or HMPREF9402_RS05955
   MetaNetX MNXR27654

63. 14-methyl-3-hydroxy-hexa-decanoyl-ACP hydro-lyase, EC 4.2.1.59
   14-methyl-3-hydroxy-hexa-decanoyl-ACP => 14-methyl-trans-hexa-dec-2-enoyl-ACP + Water  (cytosol)
   MetaNetX MNXR27655

64. 14-methyl-trans-hexa-dec-2-enoyl-ACPNAD+ oxidoreductase (A-specific), EC 1.3.1.9
   14-methyl-trans-hexa-dec-2-enoyl-ACP + proton + Nicotinamide adenine dinucleotide - reduced => 14-methyl-hexa-decanoyl-ACP + Nicotinamide adenine dinucleotide  (cytosol)
   MetaNetX MNXR27712

65. 4-methyl-pentanoyl-ACPmalonyl-[acyl-carrier-protein] C-acyltransferase (decarboxylating), EC 2.3.1.41
   4-methyl-pentanoyl-ACP + proton + Malonyl-[acyl-carrier protein] => 6-methyl-3-oxo-heptanoyl-ACP + acyl carrier protein + Carbon dioxide  (cytosol)
   Genes: HMPREF9402_RS11435 and HMPREF9402_RS11415
   MetaNetX MNXR47569

66. 6-methyl-3-oxo-heptanoyl-ACPNADP+ oxidoreductase, EC 1.1.1.100
   6-methyl-3-oxo-heptanoyl-ACP + proton + Nicotinamide adenine dinucleotide phosphate - reduced <=> 6-methyl-3-hydroxy-heptanoyl-ACP + Nicotinamide adenine dinucleotide phosphate  (cytosol)
   Genes: HMPREF9402_RS00100 or HMPREF9402_RS02195 or HMPREF9402_RS11420 or HMPREF9402_RS08330 or HMPREF9402_RS05955
   MetaNetX MNXR27688

67. 3-oxoacyl-[acyl-carrier-protein] synthase (n-C6:0), EC 2.3.1.41
   Butyryl-ACP (n-C4:0ACP) + proton + Malonyl-[acyl-carrier protein] => 3-Oxohexanoyl-[acyl-carrier protein] + acyl carrier protein + Carbon dioxide  (cytosol)
   Genes: HMPREF9402_RS11415 and HMPREF9402_RS11435
   MetaNetX MNXR81385

68. 3-oxoacyl-[acyl-carrier-protein] reductase (n-C6:0), EC 1.1.1.100
   3-Oxohexanoyl-[acyl-carrier protein] + proton + Nicotinamide adenine dinucleotide phosphate - reduced <=> (R)-3-Hydroxyhexanoyl-[acyl-carrier protein] + Nicotinamide adenine dinucleotide phosphate  (cytosol)
   Genes: HMPREF9402_RS08330 or HMPREF9402_RS05955 or HMPREF9402_RS11420 or HMPREF9402_RS02195 or HMPREF9402_RS00100
   MetaNetX MNXR68190

69. 6-methyl-heptanoyl-ACPmalonyl-[acyl-carrier-protein] C-acyltransferase (decarboxylating), EC 2.3.1.41
   6-methyl-heptanoyl-ACP + proton + Malonyl-[acyl-carrier protein] => 8-methyl-3-oxo-nonanoyl-ACP + acyl carrier protein + Carbon dioxide  (cytosol)
   Genes: HMPREF9402_RS11415 and HMPREF9402_RS11435
   MetaNetX MNXR47570

70. 8-methyl-3-oxo-nonanoyl-ACPNADP+ oxidoreductase, EC 1.1.1.100
   8-methyl-3-oxo-nonanoyl-ACP + proton + Nicotinamide adenine dinucleotide phosphate - reduced <=> 8-methyl-3-hydroxy-nonanoyl-ACP + Nicotinamide adenine dinucleotide phosphate  (cytosol)
   Genes: HMPREF9402_RS08330 or HMPREF9402_RS05955 or HMPREF9402_RS00100 or HMPREF9402_RS11420 or HMPREF9402_RS02195
   MetaNetX MNXR27692

71. 3-oxoacyl-[acyl-carrier-protein] synthase (n-C8:0), EC 2.3.1.41
   proton + Hexanoyl-ACP (n-C6:0ACP) + Malonyl-[acyl-carrier protein] => 3-Oxooctanoyl-[acyl-carrier protein] + acyl carrier protein + Carbon dioxide  (cytosol)
   Genes: HMPREF9402_RS11435 and HMPREF9402_RS11415
   MetaNetX MNXR81386

72. 3-oxoacyl-[acyl-carrier-protein] reductase (n-C8:0), EC 1.1.1.100
   3-Oxooctanoyl-[acyl-carrier protein] + proton + Nicotinamide adenine dinucleotide phosphate - reduced <=> (R)-3-Hydroxyoctanoyl-[acyl-carrier protein] + Nicotinamide adenine dinucleotide phosphate  (cytosol)
   Genes: HMPREF9402_RS05955 or HMPREF9402_RS08330 or HMPREF9402_RS11420 or HMPREF9402_RS02195 or HMPREF9402_RS00100
   MetaNetX MNXR68191

73. 8-methyl-nonanoyl-ACPmalonyl-[acyl-carrier-protein] C-acyltransferase (decarboxylating), EC 2.3.1.41
   8-methyl-nonanoyl-ACP + proton + Malonyl-[acyl-carrier protein] => 10-methyl-3-oxo-undecanoyl-ACP + acyl carrier protein + Carbon dioxide  (cytosol)
   Genes: HMPREF9402_RS11415 and HMPREF9402_RS11435
   MetaNetX MNXR47571

74. 10-methyl-3-oxo-undecanoyl-ACPNADP+ oxidoreductase, EC 1.1.1.100
   10-methyl-3-oxo-undecanoyl-ACP + proton + Nicotinamide adenine dinucleotide phosphate - reduced <=> 10-methyl-3-hydroxy-undecanoyl-ACP + Nicotinamide adenine dinucleotide phosphate  (cytosol)
   Genes: HMPREF9402_RS05955 or HMPREF9402_RS08330 or HMPREF9402_RS00100 or HMPREF9402_RS11420 or HMPREF9402_RS02195
   MetaNetX MNXR27696

75. beta-ketoacyl-ACP synthase, EC 2.3.1.41
   Acetyl-ACP + proton + Malonyl-[acyl-carrier protein] => acyl carrier protein + Acetoacetyl-ACP + Carbon dioxide  (cytosol)
   Genes: HMPREF9402_RS11415 and HMPREF9402_RS11435
   MetaNetX MNXR83172

76. 3-oxoacyl-[acyl-carrier-protein] reductase (n-C4:0), EC 1.1.1.100
   Acetoacetyl-ACP + proton + Nicotinamide adenine dinucleotide phosphate - reduced <=> (3R)-3-Hydroxyacyl-[acyl-carrier protein] + Nicotinamide adenine dinucleotide phosphate  (cytosol)
   Genes: HMPREF9402_RS00100 or HMPREF9402_RS11420 or HMPREF9402_RS02195 or HMPREF9402_RS05955 or HMPREF9402_RS08330
   MetaNetX MNXR74285

Subsystem: Fatty acid synthesis